Phenylalanine biosynthesis I

Organism: Lathyrus sativus
Source: Plant Reactome R-LST-1119389; GO: obsolete L-phenylalanine biosynthetic process from chorismate via phenylpyruvate (GO:0033585)

Inferred computationally, by protein orthology, from the curated rice pathway; names of forms and residue numbers follow that pathway's proteins.

Parent pathway: Amino acid biosynthesis

Steps in order:

Step 1: chorismate mutase
Equation: CRSM [plastid stroma] → prephenate [cytosol]
Catalysed by: chorismate mutase [cytosol], chorismate mutase activity (EC 5.4.99.5)
Where:
  CRSM = chorismic acid
  prephenate = prephenic acid
  chorismate mutase = any of gene-LATHSAT_LOCUS22742, Homologues of chorismate mutase (LOC_OS01G55870.1)
  Homologues of chorismate mutase (LOC_OS01G55870.1) = any of gene-LATHSAT_LOCUS3184, gene-LATHSAT_LOCUS3081, gene-LATHSAT_LOCUS5986
Followed by: step 2

Step 2: prephenate dehydratase
Equation: prephenate → phenylpyruvate + H2O + CO2
Takes place in: cytosol
Catalysed by: prephenate dehydratase, prephenate dehydratase activity (EC 4.2.1.51)
Where:
  phenylpyruvate = keto-phenylpyruvic acid
  prephenate dehydratase = any of Homologues of chorismate mutase/prephenate dehydratase (LOC_OS07G32774.1), gene-LATHSAT_LOCUS21567
  Homologues of chorismate mutase/prephenate dehydratase (LOC_OS07G32774.1) = any of gene-LATHSAT_LOCUS4961, gene-LATHSAT_LOCUS17696, gene-LATHSAT_LOCUS4962
Followed by: step 3

Step 3: aromatic amino acid transferase
Equation: phenylpyruvate + L-Glu → L-Phe + 2OG
Takes place in: cytosol
Catalysed by: gene-LATHSAT_LOCUS14967, aromatic-amino-acid:2-oxoglutarate transaminase activity (EC 2.6.1.57)
Where:
  L-Glu = L-glutamate(1-)
  L-Phe = L-phenylalanine zwitterion
  2OG = 2-oxoglutarate(2-)
Leads on, in another pathway, to: Conversion of cytosolic phenylpyruvate into phenylacetaldehyde (in Phenylalanine degradation III); Phenylalanine ammonia-lyase (in Phenylpropanoid biosynthesis, initial reactions)

Members (9): gene-LATHSAT_LOCUS14967, gene-LATHSAT_LOCUS17696, gene-LATHSAT_LOCUS21567, gene-LATHSAT_LOCUS22742, gene-LATHSAT_LOCUS3081, gene-LATHSAT_LOCUS3184, gene-LATHSAT_LOCUS4961, gene-LATHSAT_LOCUS4962, gene-LATHSAT_LOCUS5986